Chromatin organisation > post-translational histone modification > histone acetylation > NuA4 histone acetyltransferase complex > TINTIN module > methylation reader component MRG
Lactuca sativa, MapMan bin assignment (PLAZA 5.0)

Identifier: 12.3.1.1.3.2
Parent bin: Chromatin organisation > post-translational histone modification > histone acetylation > NuA4 histone acetyltransferase complex > TINTIN module

Genes assigned to this bin (3):
- Lsat_1_v5_gn_1_23200
- Lsat_1_v5_gn_2_85480
- Lsat_1_v5_gn_4_164040
